Miscellaneous in Eggerthella lenta C592
Subsystem of AGORA2 Eggerthella lenta C592, a genome-scale metabolic model of Eggerthella lenta C592, version 2.01. It holds 8 reactions and 10 genes.

- 2,3-bisphosphonato-D-glycerate(5-) + ATP + H+ <-> ADP + Cyclic 2,3-bisphospho-D-glycerate + phosphate in the cytosol. cyclic 2,3-diphosphoglycerate synthase, encoded by Eggerthella_lenta_C592.CDS.1030 or Eggerthella_lenta_C592.CDS.1030_CDS.
- L-arginine + Glyceraldehyde 3-phosphate <-> H+ + L-N2-(2-Carboxyethyl)arginine + phosphate in the cytosol. D-Glyceraldehyde 3-phosphate phosphatase, encoded by Eggerthella_lenta_C592.CDS.2161_CDS or Eggerthella_lenta_C592.CDS.2161.
- CO2 + H2O <-> H+ + Bicarbonate in the cytosol. Carboxylic Acid Dissociation (EC 4.2.1.1), encoded by Eggerthella_lenta_C592.CDS.2985 or Eggerthella_lenta_C592.CDS.2985_CDS. MetaNetX MNXR2856.
- 2-Hydroxymethylnaphthalene + NAD+ <-> 2-Naphthaldehyde + H+ + NADH in the cytosol. alcohol:NAD+ oxidoreductase, encoded by Eggerthella_lenta_C592.CDS.831_CDS or Eggerthella_lenta_C592.CDS.831.
- 1-Hydroxymethylnaphthalene + NAD+ <-> 1-Naphthaldehyde + H+ + NADH in the cytosol. alcohol:NAD+ oxidoreductase, encoded by Eggerthella_lenta_C592.CDS.831_CDS or Eggerthella_lenta_C592.CDS.831.
- Primary alcohol + NAD+ <-> Aldehyde + H+ + NADH in the cytosol. primary_alcohol:NAD+ oxidoreductase, encoded by Eggerthella_lenta_C592.CDS.831_CDS or Eggerthella_lenta_C592.CDS.831.
- Hydrogen peroxide + methanol -> formaldehyde + 2 H2O in the cytosol. Peroxidase (Multiple Substrates) (EC 1.11.1.21, 1.11.1.6, 1.11.1.7), encoded by Eggerthella_lenta_C592.CDS.3283 or Eggerthella_lenta_C592.CDS.3283_CDS. Rhea 30694; KEGG R00602; MetaNetX MNXR103159.
- Secondary alcohol + NAD+ <-> H+ + Ketone + NADH in the cytosol. Secondary_alcohol:NAD+ oxidoreductase, encoded by Eggerthella_lenta_C592.CDS.831 or Eggerthella_lenta_C592.CDS.831_CDS.